# RNA polymerase - Marisediminicola antarctica
KEGG pathway mant03020
Organism: Marisediminicola antarctica (Prokaryotes > Bacteria > Actinomycetota > Marisediminicola)
The steps and any description are KEGG's general ones. This genome's genes are matched to them by orthology.
Class: Genetic Information Processing > Transcription

[Genes]
- BHD05_04510: DNA-directed RNA polymerase subunit beta [K03043; EC 2.7.7.6]
- BHD05_04515: DNA-directed RNA polymerase subunit beta' [K03046; EC 2.7.7.6]
- BHD05_04805: DNA-directed RNA polymerase subunit alpha [K03040; EC 2.7.7.6]
- BHD05_10455: DNA-directed RNA polymerase subunit omega [K03060; EC 2.7.7.6]
